L-valine degradation in Vibrio thalassae

Class: Amino-acid degradation. Proteins placed by automatic annotation (unreviewed entries).

Member: 3-hydroxyisobutyrate dehydrogenase (EC 1.1.1.31). Genes: mmsB (VTH8203_02844, A0A240EL28)
  3-hydroxy-2-methylpropanoate + NAD(+) = 2-methyl-3-oxopropanoate + NADH + H(+) [RHEA:17681]
